Organism: Hyphomonas beringensis. Proteins placed by automatic annotation (unreviewed entries).

Sub-pathway: D-alanine from L-alanine
Step 1 of 1: alanine racemase (EC 5.1.1.1). Genes: HY29_04200 (A0A062U2H7)
  L-alanine = D-alanine [RHEA:20249]

Pathway: D-alanine biosynthesis (amino-acid biosynthesis) in Hyphomonas beringensis.
